EMBL GEMs Xenophilus azovorans DSM 13620: Murein Biosynthesis
Organism: Xenophilus azovorans DSM 13620
11 reactions and 10 genes.
The model file names no subsystems; reactions are grouped by the subsystem or pathway that their identifiers have in BiGG, VMH, KEGG or MetaCyc, so a group may be only a fragment of its pathway.

reaction | equation | compartment | EC | gene rule | PMID
MDDCP5pp: Murein D,D-carboxypeptidase (murein5p3p) (periplasm) | H2O + Two linked disacharide pentapeptide and tripeptide murein units (uncrosslinked, middle of chain) -> D-Alanine + Two linked disacharide tetrapeptide and tripeptide murein units (uncrosslinked, middle of chain) | periplasm | 3.4.16.4 | WP_038200431.1 or WP_038210698.1 | -
MPTG: Murein polymerizing transglycosylase | 2 Undecaprenyl-diphospho-N-acetylmuramoyl-(N-acetylglucosamine)-L-ala-D-glu-meso-2,6-diaminopimeloyl-D-ala-D-ala [cytosol] -> 2 H+ [cytosol] + 2 Undecaprenyl diphosphate [cytosol] + Two linked disacharide pentapeptide murein units (uncrosslinked, middle of chain) [periplasm] | several | - | WP_038202477.1 or WP_038211716.1 or WP_051953388.1 or WP_051953482.1 or WP_084216850.1 or (WP_038202477.1 and WP_038218416.1) or (WP_038218416.1 and WP_051953388.1) or (WP_038218416.1 and WP_051953482.1) | -
MCTP1App: Murein crosslinking transpeptidase 1A:(A2pm->D-ala) (periplasm) | Two linked disacharide pentapeptide murein units (uncrosslinked, middle of chain) -> D-Alanine + Two disacharide linked murein units, pentapeptide crosslinked tetrapeptide (A2pm->D-ala) (middle of chain) | periplasm | - | WP_038202477.1 or WP_038210734.1 or WP_038211716.1 or WP_051953482.1 or WP_084216850.1 | -
MDDCP1pp: Murein D,D-carboxypeptidase (murein5px4p) (periplasm) | H2O + Two disacharide linked murein units, pentapeptide crosslinked tetrapeptide (A2pm->D-ala) (middle of chain) -> D-Alanine + Two disacharide linked murein units, tetrapeptide corsslinked tetrapeptide (A2pm->D-ala) (middle of chain) | periplasm | 3.4.16.4 | WP_038200431.1 or WP_038210698.1 | -
MCTP1Bpp: Murein crosslinking transpeptidase 1B:(A2pm->A2pm) (periplasm) | Two linked disacharide pentapeptide murein units (uncrosslinked, middle of chain) -> D-Alanyl-D-alanine + Two disacharide linked murein units, pentapeptide corsslinked tripeptide (A2pm->A2pm) (middle of chain) | periplasm | - | WP_038202477.1 or WP_051953482.1 or WP_084216850.1 | -
MLDCP3App: Murein L,D-carboxypeptidase (murein5px3p) (periplasm) | H2O + Two disacharide linked murein units, pentapeptide corsslinked tripeptide (A2pm->A2pm) (middle of chain) -> D-Alanyl-D-alanine + Two disacharide linked murein units, tripeptide crosslinked tripeptide (A2pm->A2pm) (middle of chain) | periplasm | 3.4.17.13 | - | -
MDDCP3pp: Murein D,D-carboxypeptidase (murein5p5p) (periplasm) | H2O + Two linked disacharide pentapeptide murein units (uncrosslinked, middle of chain) -> D-Alanine + Two linked disacharide pentapeptide and tetrapeptide murein units (uncrosslinked, middle of chain) | periplasm | 3.4.16.4 | WP_038200431.1 or WP_038210698.1 | -
MDDCP4pp: Murein D,D-carboxypeptidase (murein5p4p) (periplasm) | H2O + Two linked disacharide pentapeptide and tetrapeptide murein units (uncrosslinked, middle of chain) -> D-Alanine + Two linked disacharide tetrapeptide murein units (uncrosslinked, middle of chain) | periplasm | 3.4.16.4 | WP_038200431.1 or WP_038210698.1 | -
MPTG2: Murein polymerizing transglycosylase 2 (three linked units) | Undecaprenyl-diphospho-N-acetylmuramoyl-(N-acetylglucosamine)-L-ala-D-glu-meso-2,6-diaminopimeloyl-D-ala-D-ala [cytosol] + Two linked disacharide pentapeptide murein units (uncrosslinked, middle of chain) [periplasm] -> H+ [cytosol] + Undecaprenyl diphosphate [cytosol] + Three linked disacharide pentapeptide murein units (uncrosslinked, middle of chain) [periplasm] | several | - | WP_038202477.1 or WP_038210492.1 or WP_051953388.1 or WP_051953482.1 or WP_084216850.1 or (WP_038202477.1 and WP_038218416.1) or (WP_038218416.1 and WP_051953388.1) or (WP_038218416.1 and WP_051953482.1) | -
MCTP2App: Murein crosslinking transpeptidase 1A:(A2pm->D-ala) (periplasm) | Three linked disacharide pentapeptide murein units (uncrosslinked, middle of chain) -> 2 D-Alanine + Three disacharide linked murein units (pentapeptide crosslinked tetrapeptide (A2pm->D-ala) tetrapeptide corsslinked tetrapeptide (A2pm->D-ala)) (middle of chain) | periplasm | - | WP_038202477.1 or WP_038210734.1 or WP_038211716.1 or WP_051953482.1 or WP_084216850.1 | -
MDDCP2pp: Murein D,D-carboxypeptidase (murein5px4px4p) (periplasm) | H2O + Three disacharide linked murein units (pentapeptide crosslinked tetrapeptide (A2pm->D-ala) tetrapeptide corsslinked tetrapeptide (A2pm->D-ala)) (middle of chain) -> D-Alanine + Three disacharide linked murein units (tetrapeptide crosslinked tetrapeptide (A2pm->D-ala) & tetrapeptide corsslinked tetrapeptide (A2pm->D-ala)) (middle of chain) | periplasm | 3.4.16.4 | WP_038200431.1 or WP_038210698.1 | -